2711221.3 (emmamglass/ProbioticsAndWomensHealth): Porphyrin and chlorophyll metabolism
Organism: Vibrio ziniensis
49 reactions and 67 genes.
The model file names no subsystems; reactions are grouped by the subsystem or pathway that their identifiers have in BiGG, VMH, KEGG or MetaCyc, so a group may be only a fragment of its pathway.
The model names genes by KEGG entries, such as snr:SNOUR_37845. These are probably homologs, not this organism's own genes.

1. (S)-4-Amino-5-oxopentanoate 4,5-aminomutase (rxn38136_c), EC 5.4.3.8
   L-Glutamate1-semialdehyde ⇌ 5-Aminolevulinate  (cytosol)
   Genes: snr:SNOUR_37845 or vna:PN96_01550

2. 5-Aminolevulinate hydro-lyase(adding 5-aminolevulinate and (rxn28081_c), EC 4.2.1.24
   2 5-Aminolevulinate → Porphobilinogen + 2 H2O + H+  (cytosol)
   Genes: vqi:CCZ37_12980 or brad:BF49_6537

3. (4-[2-carboxyethyl]-3-[carboxymethyl]pyrrol-2-yl)methyltransferase (hydrolysing) (rxn30743_c), EC 2.5.1.61, 4.3.1.8
   H2O + 4 Porphobilinogen → Hydroxymethylbilane + 4 NH3  (cytosol)
   Genes: vtu:IX91_14725

4. Hydroxymethylbilane hydro-lyase(cyclizing) (rxn31104_c), EC 4.2.1.75
   Hydroxymethylbilane ⇌ H2O + UroporphyrinogenIII  (cytosol)
   Genes: ial:IALB_0540 or vfl:AL536_20745

5. Uroporphyrinogen Methyltransferase (rxn35413_c), EC 2.1.1.107
   2 S-Adenosyl-L-methionine + UroporphyrinogenIII ⇌ 2 S-Adenosyl-homocysteine + Precorrin 2 + H+  (cytosol)
   Genes: vdb:AL552_07545 or vfl:AL536_20740 or vfl:AL536_11845 or fmy:HO273_02705 or vfl:AL536_22165 or vga:BSQ33_18900

6. S-Adenosyl-L-methionine:precorrin-4 C20-methyltransferase (rxn02775_c), EC 2.1.1.130
   S-Adenosyl-L-methionine + Precorrin 2 ⇌ Precorrin 3A + S-Adenosyl-homocysteine + H+  (cytosol)
   Genes: vga:BSQ33_18850

7. S-adenosyl-L-methionine:cobalt-factor-II C20-methyltransferase (rxn14270_c), EC 2.1.1.151
   Cobalt-precorrin 2 + S-Adenosyl-L-methionine ⇌ Cobalt-factor III + S-Adenosyl-homocysteine + H+  (cytosol)
   Genes: vga:BSQ33_18850

8. S-Adenosyl-L-Methionine:1-Precorrin-6Y C5,15-Methyltransferase (C-12-Decarboxylating) (rxn03491_c), EC 2.1.1.132
   Precorrin 6B + 2 S-Adenosyl-L-methionine ⇌ Precorrin 8 + CO2 + 2 S-Adenosyl-homocysteine + 2 H+  (cytosol)
   Genes: afo:Afer_0808

9. S-adenosyl-L-methionine:precorrin-4 C11 methyltransferase (rxn03514_c), EC 2.1.1.133
   Precorrin 4 + S-Adenosyl-L-methionine ⇌ Precorrin 5 + S-Adenosyl-homocysteine + H+  (cytosol)
   Genes: vga:BSQ33_18875

10. Precorrin-4 C11-Methyltransferase (rxn30072_c), EC 2.1.1.133
   Cobalt-precorrin 4 + S-Adenosyl-L-methionine ⇌ Cobalt-precorrin 5 + S-Adenosyl-homocysteine  (cytosol)
   Genes: vga:BSQ33_18875

11. S-Adenosyl-L-Methionine:Cobalt-Precorrin-5B (C1)-Methyltransferase (rxn07587_c), EC 2.1.1.195
   Cobalt-precorrin 5B + S-Adenosyl-L-methionine ⇌ Cobalt-precorrin 6 + S-Adenosyl-homocysteine + H+  (cytosol)
   Genes: pth:PTH_0951 or vga:BSQ33_18890 or fpa:FPR_29210 or fpra:CG447_11805 or fpr:FP2_02770

12. S-adenosyl-L-methionine:bacteriochlorophyllide-d C20-methyltransferase (rxn15933_c), EC 2.1.1.-
   Bacteriochlorophyllide d + S-Adenosyl-L-methionine ⇌ Bacteriochlorophyllide c + S-Adenosyl-homocysteine + H+  (cytosol)
   Genes: prs:B9H02_11055

13. S-Adenosyl-L-methionine:precorrin-3B C17-methyltransferase (rxn03513_c), EC 2.1.1.131
   Precorrin 3B + S-Adenosyl-L-methionine ⇌ Precorrin 4 + S-Adenosyl-homocysteine + 2 H+  (cytosol)
   Genes: dto:TOL2_C43430 or vga:BSQ33_18865

14. precorrin-3B C17-methyltransferase (rxn04047_c), EC 2.1.1.131
   Cobalt-precorrin 3 + S-Adenosyl-L-methionine ⇌ Cobalt-precorrin 4 + S-Adenosyl-homocysteine + H+  (cytosol)
   Genes: dto:TOL2_C43430 or vga:BSQ33_18865

15. precorrin-6A reductase (rxn04050_c), EC 1.3.1.54
   NADPH + 2 H+ + Cobalt-precorrin 6 ⇌ Cobalt-precorrin 6B + NADP  (cytosol)
   Genes: vga:BSQ33_18860

16. Cobalt-Precorrin5A Hydrolase (rxn30256_c), EC 3.7.1.12
   H2O + Cobalt-precorrin 5 ⇌ H+ + Acetaldehyde + Cobalt-precorrin 5B  (cytosol)
   Genes: vga:BSQ33_18870

17. Precorrin 8X 11,12-methylmutase (rxn03512_c), EC 5.4.1.2, 5.4.99.61
   3 H+ + Precorrin 8 ⇌ Hydrogenobyrinate  (cytosol)
   Genes: vga:BSQ33_18895

18. rxn06887 (rxn06887_c), EC 6.3.5.9
   Hydrogenobyrinate + 2 H2O + 2 ATP + 2 L-Glutamine ⇌ Hydrogenobyrinate diamide + 2 ADP + 2 Phosphate + 2 L-Glutamate + 2 H+  (cytosol)
   Genes: vga:BSQ33_16765

19. Cobyrinate:L-Glutamine Amido-Ligase (Adp-Forming) (rxn06979_c), EC 6.3.5.11
   2 L-Glutamine + Cobyrinate + 2 H2O + 2 ATP ⇌ Cob(II)yrinate diamide + 2 ADP + 2 Phosphate + 2 L-Glutamate + 2 H+  (cytosol)
   Genes: vga:BSQ33_16765

20. adenosylcobyric acid synthase (glutamine-hydrolysing) (rxn03540_c), EC 6.3.5.10
   4 H2O + 4 ATP + 4 L-Glutamine + Adenosyl cobyrinate diamide ⇌ Adenosylcobyric acid + 4 ADP + 4 Phosphate + 4 L-Glutamate + 4 H+  (cytosol)
   Genes: tau:Tola_1665 or vfl:AL536_02765

21. Adenosylcobinamide-Phosphate Synthase (rxn24142_c), EC 6.3.1.10
   Adenosylcobyric acid + ATP + (R)-1-Aminopropan-2-yl phosphate ⇌ Adenosyl cobinamide phosphate + ADP + Phosphate + H+  (cytosol)
   Genes: tau:Tola_1680 or thv:ADU37_CDS17790 or vfl:AL536_17755

22. rxn04413 (rxn04413_c), EC 2.7.1.156
   GTP + Adenosyl cobinamide ⇌ GDP + H+ + Adenosyl cobinamide phosphate  (cytosol)
   Genes: vfu:vfu_A02109

23. Adenosyl cobinamide phosphate guanyltransferase (rxn03537_c), EC 2.7.7.62
   GTP + Adenosyl cobinamide phosphate ⇌ Adenosylcobinamide-GDP + PPi  (cytosol)
   Genes: vfu:vfu_A02109

24. Cobs (rxn19322_c), EC 2.7.8.26
   alpha-Ribazole + Adenosylcobinamide-GDP ⇌ H+ + GMP + Calomide  (cytosol)
   Genes: tau:Tola_1663 or vmi:AL543_15505

25. Atp:Cob(I)Alamin Co-Beta-Adenosyltransferase (rxn08194_c), EC 2.5.1.17
   Cbl + ATP ⇌ Calomide + Triphosphate  (cytosol)
   Genes: tto:Thethe_02117 or vfu:vfu_A02563 or mgm:Mmc1_0537

26. ATP:cobinamide Cobeta-adenosyltransferase (rxn05029_c), EC 2.5.1.17
   Cobinamide + ATP ⇌ Triphosphate + Adenosyl cobinamide  (cytosol)
   Genes: tto:Thethe_02117 or vfu:vfu_A02563 or mgm:Mmc1_0537

27. ATP:cob(I)yrinic acid-a,c-diamide Cobeta-adenosyltransferase (rxn03535_c), EC 2.5.1.17
   Cob(I)yrinate diamide + ATP ⇌ Adenosyl cobyrinate diamide + Triphosphate  (cytosol)
   Genes: tto:Thethe_02117 or vfu:vfu_A02563 or mgm:Mmc1_0537

28. adenosylcobyric acid:(R)-1-aminopropan-2-ol ligase (ADP-forming) (rxn05054_c), EC 6.3.1.10
   1-Aminopropan-2-ol + ATP + Adenosylcobyric acid ⇌ ADP + Phosphate + H+ + Adenosyl cobinamide  (cytosol)
   Genes: tau:Tola_1680 or thv:ADU37_CDS17790 or vfl:AL536_17755

29. Adenosyl cobinamide kinase (rxn03536_c), EC 2.7.1.156
   Adenosyl cobinamide + ATP ⇌ Adenosyl cobinamide phosphate + ADP + H+  (cytosol)
   Genes: vfu:vfu_A02109

30. S-Adenosyl-L-methionine:uroporphyrin-III C-methyltransferase (rxn02774_c), EC 1.3.1.76
   NAD + Precorrin 2 ⇌ NADH + 2 H+ + Sirohydrochlorin  (cytosol)
   Genes: fmy:HO273_02705 or vfl:AL536_13950

31. Anaerobic Cobalt Chelatase (rxn37661_c), EC 4.99.1.3
   Co2+ + Sirohydrochlorin ⇌ 2 H+ + Cobalt-precorrin 2  (cytosol)
   Genes: kal:KALB_1452 or tau:Tola_1671

32. Sirohydrochlorin Ferrochelatase (rxn28987_c), EC 4.99.1.4
   Sirohydrochlorin + Fe2+ ⇌ Siroheme + 2 H+  (cytosol)
   Genes: fmy:HO273_02705 or vfl:AL536_13950

33. Uroporphyrinogen Iii Decarboxylase (rxn27432_c), EC 4.1.1.37
   4 H+ + UroporphyrinogenIII → 4 CO2 + CoproporphyrinogenIII  (cytosol)
   Genes: vfl:AL536_19215

34. Coproporphyrinogen-Iii:S-Adenosyl-L-Methionine Oxidoreductase(Decarboxylating) (rxn32318_c), EC 1.3.98.3, 1.3.99.22
   CoproporphyrinogenIII + 2 S-Adenosyl-L-methionine ⇌ ProtoporphyrinogenIX + 2 CO2 + 2 L-Methionine + 2 5'-Deoxyadenosine  (cytosol)
   Genes: vfl:AL536_20730 or gfe:Gferi_02365 or bhan:CGC63_04135 or str:Sterm_4085

35. protoporphyrinogen IX:menaquinone oxidoreductase (rxn16331_c), EC 1.3.5.3
   ProtoporphyrinogenIX + 3 mql7 ⇌ Protoporphyrin + 3 Menaquinol  (cytosol)
   Genes: vfu:vfu_A00361

36. Magnesium-protoporphyrin IX chelatase (rxn38539_c), EC 6.6.1.1
   Mg + Protoporphyrin + H2O + ATP ⇌ Mg-protoporphyrin IX + ADP + Phosphate + 3 H+  (cytosol)
   Genes: mpur:MARPU_13410 or mka:MK0192

37. FCLT (rxn30378_c), EC 4.99.1.1
   Protoporphyrin + Fe2+ ⇌ Heme + 2 H+  (cytosol)
   Genes: vmi:AL543_14070

38. Heme O Biosynthesis (rxn38143_c), EC 2.5.1.-
   Heme + Farnesyldiphosphate + H2O ⇌ hemeO + PPi + H+  (cytosol)
   Genes: vfl:AL536_07465 or vfu:vfu_B01108

39. Coproporphyrinogen Iii Oxidase (rxn25989_c), EC 1.3.3.3
   O2 + 2 H+ + CoproporphyrinogenIII → 2 H2O + 2 CO2 + ProtoporphyrinogenIX  (cytosol)
   Genes: vfl:AL536_20060

40. CobT (rxn38087_c), EC 2.4.2.21
   Dimethylbenzimidazole + Nicotinate ribonucleotide ⇌ alpha-Ribazole 5'-phosphate + H+ + Niacin  (cytosol)
   Genes: vfu:vfu_A02111 or tau:Tola_1662 or bpsa:BBU_1201

41. alpha-ribazole 5-phosphate phosphatase (rxn03150_c), EC 3.1.3.73
   H2O + alpha-Ribazole 5'-phosphate → alpha-Ribazole + Phosphate  (cytosol)
   Genes: mvz:myaer102_25750 or vga:BSQ33_18905

42. Ferroxidase, Iron Ii:Oxygen Oxidoreductase (rxn31826_c), EC 1.16.3.1
   4 Fe2+ + O2 + 4 H+ ⇌ 4 fe3 + 2 H2O  (cytosol)
   Genes: mag:amb3037 or aez:C3E78_12400 or mmas:MYMAC_001868 or vfu:vfu_A03153

43. precorrin-8X methylmutase (rxn04052_c), EC 5.4.1.2, 5.4.99.60
   Cobalt-precorrin 8 ⇌ H+ + Cobyrinate  (cytosol)
   Genes: vga:BSQ33_18895

44. threonine-phosphate synthase (rxn10609_c), EC 2.7.1.-, 2.7.1.177
   L-Threonine + ATP ⇌ ADP + H+ + L-Threonine phosphate  (cytosol)
   Genes: tau:Tola_1706

45. L-threonine-O-3-phosphate carboxy-lyase (rxn04385_c), EC 4.1.1.81
   L-Threonine phosphate + H+ → (R)-1-Aminopropan-2-yl phosphate + CO2  (cytosol)
   Genes: hav:AT03_05630

46. RXN-10642 (rxn35415_c), EC 4.1.1.37
   UroporphyrinogenI + 4 H+ → CoproporphyrinogenI + 4 CO2  (cytosol)
   Genes: vfl:AL536_19215

47. NADH:cob(III)alamine oxidoreductase (rxn00072_c), EC 1.16.1.3
   2 Vitamin B12r + 2 H2O + NAD + H+ ⇌ 2 Aquacobalamin + NADH  (cytosol)
   Genes: vfl:AL536_19375

48. precorrin-6Y:NADP+ oxidoreductase (rxn03492_c), EC 1.3.1.54
   NADP + Precorrin 6B ⇌ Precorrin 6A + NADPH + H+  (cytosol)
   Genes: vga:BSQ33_18860

49. Atp-Dependent Ferredoxin:Protochlorophyllide-A 7,8-Oxidoreductase (rxn04160_c), EC 1.18.-.-, 1.3.7.7
   Protochlorophyllide + H2O + ATP + H+ ⇌ Chlorophyllide + ADP + Phosphate  (cytosol)
   Genes: oac:Oscil6304_0210